Reactions with no subsystem in Prevotella lascolaii (metagenomic species pangenome msp_0260) (part 3 of 3)
Subsystem of Gut microbiome atlas model msp_0260, a genome-scale metabolic model of Prevotella lascolaii (metagenomic species pangenome msp_0260). It holds 456 reactions.

301. rxn06760, EC 3.2.1.18
   H2O + GD1a → Neu5Ac + GM1  (cytosol)

302. D-Galactosyl-N-acetyl-D-galactosaminyl-(N-acetylneuraminyl)-D- (rxn06751), EC 3.2.1.23
   H2O + GM1 → Galactose + GM2  (cytosol)

303. rxn06752, EC 3.2.1.18
   H2O + GM2 → Neu5Ac + GA2  (cytosol)

304. Cyanoglycoside glucohydrolase (rxn06823), EC 3.2.1.21
   H2O + Cyanoglycoside → D-Glucose + Cyanohydrin  (cytosol)

305. rxn06889, EC 1.1.1.1
   cis-3-Chloro-2-propene-1-ol → 2 H+ + cis-3-Chloroallyl aldehyde  (cytosol)

306. Formyl-L-methionyl peptide amidohydrolase (rxn06947), EC 3.5.1.88
   H2O + Formyl-L-methionyl peptide ⇌ Formate + H+ + Methionyl peptide  (cytosol)

307. rubredoxin:superoxide oxidoreductase (rxn06958), EC 1.15.1.2
   2 H+ + O2- + Reduced rubredoxin ⇌ H2O2 + Oxidized rubredoxin  (cytosol)

308. rxn07056, EC 3.5.1.1, 3.5.1.2, 3.5.1.3, 3.5.1.4, 3.5.1.5, 3.5.1.6, 3.5.1.12, 3.5.1.19, 3.5.1.20, 3.5.1.29, 3.5.1.30, 3.5.1.35, 3.5.1.38, 3.5.1.42, 3.5.1.43, 3.5.1.44
   H2O + Amide → NH3 + Carboxylic acid  (cytosol)

309. rxn07059, EC 3.5.3.5, 3.5.3.6, 3.5.3.9, 3.5.3.12, 3.5.3.13
   NH3 + Amide → H2O + H+ + Amidines  (cytosol)

310. NADH:quinone oxidoreductase (rxn07251), EC 1.6.5.2
   NADH + H+ + Chinone → NAD + Quinol  (cytosol)

311. rxn07846, EC 4.6.1.-
   2 GTP ⇌ 2 PPi + cdiGMP  (cytosol)

312. 3-oxoacyl-[acyl-carrier-protein] reductase (n-C12:1) (rxn07987), EC 1.1.1.100
   NADPH + H+ + 3-oxo-cis-dodec-5-enoyl-[acyl-carrier protein] → NADP + (R)-3-hydroxy-cis-dodec-5-enoyl-[acyl-carrier protein]  (cytosol)

313. 3-oxoacyl-[acyl-carrier-protein] reductase (n-C14:1) (rxn07989), EC 1.1.1.100
   NADPH + H+ + 3-oxo-cis-myristol-7-eoyl-[acyl-carrier protein] → NADP + (R)-3-hydroxy-cis-myristol-7-eoyl-[acyl-carrier protein]  (cytosol)

314. 3-oxoacyl-[acyl-carrier-protein] reductase (n-C16:1) (rxn07991), EC 1.1.1.100
   NADPH + H+ + 3-oxo-cis-palm-9-eoyl-[acyl-carrier protein] → NADP + (R)-3-hydroxy-cis-palm-9-eoyl-[acyl-carrier protein]  (cytosol)

315. 3-oxoacyl-[acyl-carrier-protein] reductase (n-C18:0) (rxn07992), EC 1.1.1.100
   NADPH + H+ + 3-Oxooctadecanoyl-[acyl-carrier protein] → NADP + R-3-Hydroxyoctadecanoyl-acyl-carrierprotein-  (cytosol)

316. 3-oxoacyl-[acyl-carrier-protein] reductase (n-C18:1) (rxn07993), EC 1.1.1.100
   NADPH + H+ + 3-oxo-cis-vacc-11-enoyl-[acyl-carrier protein] → NADP + (R)-3-hydroxy-cis-vacc-11-enoyl-[acyl-carrier protein]  (cytosol)

317. 3-oxoacyl-[acyl-carrier-protein] reductase (n-C4:0) (rxn07994), EC 1.1.1.100
   NADPH + H+ + Acetoacetyl-ACP → NADP + (R)-3-Hydroxyacyl-[acyl-carrier protein]  (cytosol)

318. Biotin synthase (rxn08180), EC 2.8.1.6
   S-Adenosyl-L-methionine + S + Dethiobiotin → L-Methionine + H+ + BIOT + 5'-Deoxyadenosine  (cytosol)

319. diacylglycerol kinase (n-C12:0) (rxn08294), EC 2.7.1.107
   ATP + 1,2-Diacyl-sn-glycerol didodecanoyl → ADP + 1,2-didodecanoyl-sn-glycerol 3-phosphate  (cytosol)

320. diacylglycerol kinase (n-C14:0) (rxn08295), EC 2.7.1.107
   ATP + 1,2-Diacyl-sn-glycerol ditetradecanoyl → ADP + 1,2-ditetradecanoyl-sn-glycerol 3-phosphate  (cytosol)

321. diacylglycerol kinase (n-C14:1) (rxn08296), EC 2.7.1.107
   ATP + 1,2-Diacyl-sn-glycerol ditetradec-7-enoyl → ADP + 1,2-ditetradec-7-enoyl-sn-glycerol 3-phosphate  (cytosol)

322. diacylglycerol kinase (n-C16:0) (rxn08297), EC 2.7.1.107
   ATP + 1,2-Diacyl-sn-glycerol dihexadecanoyl → ADP + 1,2-dihexadecanoyl-sn-glycerol 3-phosphate  (cytosol)

323. diacylglycerol kinase (n-C16:1) (rxn08298), EC 2.7.1.107
   ATP + 1,2-Diacyl-sn-glycerol dihexadec-9-enoyl → ADP + 1,2-dihexadec-9-enoyl-sn-glycerol 3-phosphate  (cytosol)

324. diacylglycerol kinase (n-C18:0) (rxn08299), EC 2.7.1.107
   ATP + 1,2-Diacyl-sn-glycerol dioctadecanoyl → ADP + 1,2-dioctadecanoyl-sn-glycerol 3-phosphate  (cytosol)

325. diacylglycerol kinase (n-C18:1) (rxn08300), EC 2.7.1.107
   ATP + 1,2-Diacyl-sn-glycerol dioctadec-11-enoyl → ADP + 1,2-dioctadec-11-enoyl-sn-glycerol 3-phosphate  (cytosol)

326. enoyl-[acyl-carrier-protein] reductase (NADH) (n-C12:1) (rxn08386), EC 1.3.1.9
   NADH + H+ + trans-3-cis-5-dodecenoyl-[acyl-carrier protein] → NAD + cis-dodec-5-enoyl-[acyl-carrier protein]  (cytosol)

327. enoyl-[acyl-carrier-protein] reductase (NADPH) (n-C12:1) (rxn08387), EC 1.3.1.10
   NADPH + H+ + trans-3-cis-5-dodecenoyl-[acyl-carrier protein] → NADP + cis-dodec-5-enoyl-[acyl-carrier protein]  (cytosol)

328. enoyl-[acyl-carrier-protein] reductase (NADH) (n-C14:1) (rxn08390), EC 1.3.1.9
   NADH + H+ + trans-3-cis-7-myristoleoyl-[acyl-carrier protein] → NAD + Tetradecenoyl-ACP  (cytosol)

329. enoyl-[acyl-carrier-protein] reductase (NADPH) (n-C14:1) (rxn08391), EC 1.3.1.10
   NADPH + H+ + trans-3-cis-7-myristoleoyl-[acyl-carrier protein] → NADP + Tetradecenoyl-ACP  (cytosol)

330. enoyl-[acyl-carrier-protein] reductase (NADH) (n-C16:1) (rxn08394), EC 1.3.1.9
   NADH + H+ + trans-3-cis-9-palmitoleoyl-[acyl-carrier protein] → NAD + Hexadecenoyl-ACP  (cytosol)

331. enoyl-[acyl-carrier-protein] reductase (NADPH) (n-C16:1) (rxn08395), EC 1.3.1.10
   NADPH + H+ + trans-3-cis-9-palmitoleoyl-[acyl-carrier protein] → NADP + Hexadecenoyl-ACP  (cytosol)

332. enoyl-[acyl-carrier-protein] reductase (NADH) (n-C18:0) (rxn08396), EC 1.3.1.9
   NADH + H+ + trans-octadec-2-enoyl-[acyl-carrier protein] → NAD + Octadecanoyl-ACP  (cytosol)

333. enoyl-[acyl-carrier-protein] reductase (NADPH) (n-C18:0) (rxn08397), EC 1.3.1.10
   NADPH + H+ + trans-octadec-2-enoyl-[acyl-carrier protein] → NADP + Octadecanoyl-ACP  (cytosol)

334. enoyl-[acyl-carrier-protein] reductase (NADH) (n-C18:1) (rxn08398), EC 1.3.1.9
   NADH + H+ + trans-3-cis-11-vacceoyl-[acyl-carrier protein] → NAD + Octadecenoyl-ACP  (cytosol)

335. enoyl-[acyl-carrier-protein] reductase (NADPH) (n-C18:1) (rxn08399), EC 1.3.1.10
   NADPH + H+ + trans-3-cis-11-vacceoyl-[acyl-carrier protein] → NADP + Octadecenoyl-ACP  (cytosol)

336. fatty-acid-CoA ligase (decanoate transport via vectoral Co-A coupling) (rxn08448), EC 6.2.1.3
   ATP + CoA + H+ + Decanoate → PPi + AMP + Decanoyl-CoA  (cytosol)

337. fatty-acid-CoA ligase (dodecanoate transport via vectoral Co-A coupling) (rxn08449), EC 6.2.1.3
   ATP + CoA + H+ + ddca → PPi + AMP + Lauroyl-CoA  (cytosol)

338. fatty-acid-CoA ligase (tetradecenoate transport via vectoral Co-A coupling) (rxn08451), EC 6.2.1.3
   ATP + CoA + H+ + tetradecenoate → PPi + AMP + Tetradecenoyl-CoA  (cytosol)

339. fatty-acid-CoA ligase (hexadecenoate transport via vectoral Co-A coupling) (rxn08453), EC 6.2.1.3
   ATP + CoA + H+ + hexadecenoate → PPi + AMP + Hexadecenoyl-CoA  (cytosol)

340. fatty-acid-CoA ligase (octadecanoate transport via vectoral Co-A coupling) (rxn08454), EC 6.2.1.3
   ATP + CoA + H+ + ocdca → PPi + AMP + strcoa  (cytosol)

341. fatty-acid-CoA ligase (octadecenoate transport via vectoral Co-A coupling) (rxn08455), EC 6.2.1.3
   ATP + CoA + H+ + octadecenoate → PPi + AMP + Octadecenoyl-CoA  (cytosol)

342. fatty-acid-CoA ligase (hexanoate transport via vectoral Co-A coupling) (rxn08456), EC 6.2.1.3
   ATP + CoA + H+ + Hexanoate → PPi + AMP + Hexanoyl-CoA  (cytosol)

343. fatty-acid-CoA ligase (octanoate transport via vectoral Co-A coupling) (rxn08457), EC 6.2.1.3
   ATP + CoA + H+ + octanoate → PPi + AMP + Octanoyl-CoA  (cytosol)

344. Glycerophosphodiester phosphodiesterase (Glycerophosphoserine) (rxn08668), EC 3.1.4.46
   H2O + Glycerophosphoserine → L-Serine + Glycerol-3-phosphate  (cytosol)

345. Glycerophosphodiester phosphodiesterase (Glycerophosphoglycerol) (rxn08669), EC 3.1.4.46
   H2O + Glycerophosphoglycerol → Glycerol-3-phosphate + Glycerol  (cytosol)

346. 3-hydroxyacyl-CoA dehydrogenase (3-oxooctadecanoyl-CoA) (rxn08700), EC 1.1.1.35
   NAD + (S)-3-Hydroxyoctadecanoyl-CoA ⇌ NADH + H+ + 3-Oxostearoyl-CoA  (cytosol)

347. heptosyltransferase IV (LPS core synthesis) (rxn08713), EC 2.4.1.56
   ADP-L-glycero-D-manno-heptose + glucosyl-glucosyl-galactosyl-glucosyl-inner core oligosaccharide lipid A ⇌ ADP + core oligosaccharide lipid A  (cytosol)

348. Lysyl-tRNA synthetase (rxn08857), EC 6.1.1.6
   ATP + L-Lysine + H+ + tRNA(Lys) → PPi + AMP + L-Lysine-tRNA (Lys)  (cytosol)

349. murein L,D-carboxypeptidase (murein5px4p) (periplasm) (rxn08926), EC 3.4.17.13
   H2O + two disacharide linked murein units, pentapeptide crosslinked tetrapeptide (A2pm->D-ala) (middle of chain) ⇌ Ala-Ala + two disacharide linked murein units, tripeptide crosslinked tetrapeptide (A2pm->D-ala) (middle of chain)  (cytosol)

350. murein L,D-carboxypeptidase (murein5p5p) (periplasm) (rxn08928), EC 3.4.17.13
   H2O + two linked disacharide pentapeptide murein units (uncrosslinked, middle of chain) ⇌ Ala-Ala + two linked disacharide pentapeptide and tripeptide murein units (uncrosslinked, middle of chain)  (cytosol)

351. murein L,D-carboxypeptidase (murein5px3p) (periplasm) (rxn08930), EC 3.4.17.13
   H2O + two disacharide linked murein units, pentapeptide corsslinked tripeptide (A2pm->A2pm) (middle of chain) ⇌ Ala-Ala + two disacharide linked murein units, tripeptide crosslinked tripeptide (A2pm->A2pm) (middle of chain)  (cytosol)

352. 5'-nucleotidase (dIMP) (rxn09010), EC 3.1.3.5
   H2O + dIMP → Phosphate + H+ + Deoxyinosine  (cytosol)

353. Nucleoside triphosphate tripolyhydrolase (rxn09016), EC 3.1.5.1
   H2O + GTP → H+ + Guanosine + Triphosphate  (cytosol)

354. phosphoadenylyl-sulfate reductase (glutaredoxin) (rxn09069), EC 1.8.4.8
   3-phosphoadenylylsulfate + glutaredoxin (reduced) → Adenosine 3-5-bisphosphate + Sulfite + glutaredoxin (oxidized)  (cytosol)

355. Adenosine 3',5'-bisphosphate 3'(2')-phosphohydrolase (rxn00137), EC 3.1.3.7
   H2O + Adenosine 3-5-bisphosphate → Phosphate + AMP + H+  (cytosol)

356. polyphosphate kinase (rxn09176), EC 2.7.4.1
   ATP + Phosphate + H+ ⇌ ADP + PPi  (cytosol)

357. UDP-N-acetyl-D-glucosamine pyrophosphohydrolase (periplasm) (rxn09341), EC 3.6.1.45
   H2O + UDP-N-acetylglucosamine → UMP + N-Acetyl-D-glucosamine1-phosphate  (cytosol)

358. N-acetyl-D-glucosamine 1-phosphatase (periplasm) (rxn08038), EC 3.1.3.10
   H2O + N-Acetyl-D-glucosamine1-phosphate → Phosphate + H+ + N-Acetyl-D-glucosamine  (cytosol)

359. ATP:N-acetyl-D-glucosamine 1-phosphotransferase (rxn13990), EC 2.7.1.162
   ATP + N-Acetyl-D-glucosamine ⇌ ADP + N-Acetyl-D-glucosamine1-phosphate  (cytosol)

360. UDPgalactose pyrophosphohydrolase (rxn09348), EC 3.6.1.45
   H2O + UDP-galactose → UMP + D-Galactose 1-phosphate  (cytosol)

361. D-galactose 1-phosphatase (rxn08571), EC 3.1.3.10
   H2O + D-Galactose 1-phosphate → Phosphate + H+ + Galactose  (cytosol)

362. UDP-D-glucuronate pyrophosphohydrolase (periplasm) (rxn09355), EC 3.6.1.45
   H2O + UDPglucuronate → UMP + D-Glucuronate 1-phosphate  (cytosol)

363. 1,4-alpha-glucan branching enzyme (rxn09399), EC 2.4.1.18
   Amylose ⇌ Glycogen  (cytosol)

364. cpd00155 phosphorylase (rxn05740), EC 2.4.1.1
   Phosphate + H+ + Glycogen ⇌ Glucose-1-phosphate + glycogen(n-1)  (cytosol)

365. glycogen phosphorylase (rxn10363), EC 2.4.1.1
   Phosphate + H+ + branching glycogen ⇌ Glucose-1-phosphate + glycogen(n-1)branch  (cytosol)

366. glycogen synthase (ADPGlc) (rxn08615), EC 2.4.1.21
   ADPglucose + glycogen(n-1) ⇌ ADP + Glycogen  (cytosol)

367. 1,4-alpha-glucan branching enzyme (glycogen -> bglycogen) (rxn08605), EC 2.4.1.18
   Glycogen ⇌ branching glycogen  (cytosol)

368. glycogen synthase (UDPGlc) (rxn09398), EC 2.4.1.11
   UDP-glucose + glycogen(n-1) ⇌ UDP + Glycogen  (cytosol)

369. glutamate-5-semialdehyde dehydrogenase (rxn09412), EC 1.2.1.41
   NADH + L-Glutamyl 5-phosphate ⇌ NAD + Phosphate + L-Glutamate5-semialdehyde  (cytosol)

370. fatty-acid--CoA ligase (n-C26:0), peroxisomal (rxn09445), EC 6.2.1.3
   ATP + CoA + H+ + hexacosanoate → PPi + AMP + Hexacosanoyl-CoA  (cytosol)

371. fatty-acid--CoA ligase (n-C24:0), peroxisomal (rxn09446), EC 6.2.1.3
   ATP + CoA + H+ + tetracosanoate → PPi + AMP + Lignoceroyl-CoA  (cytosol)

372. fatty-acid--CoA ligase (octadecynoate) (rxn09447), EC 6.2.1.3
   ATP + CoA + H+ + octadecynoate → PPi + AMP + Octadecynoyl-CoA  (cytosol)

373. 3-hydroxyacyl-CoA dehydrogenase (3-oxohexacosyl-CoA), peroxisomal (rxn09461), EC 1.1.1.35
   NADH + H+ + 3-Oxohexacosyl-CoA → NAD + (S)-3-Hydroxyhexacosyl-CoA  (cytosol)

374. NADH dehydrogenase, mitochondrial (rxn09523), EC 1.6.99.3
   NADH + H+ + Ubiquinone-6 → NAD + Ubiquinol-6  (cytosol)

375. biotin synthase (rxn09531), EC 2.8.1.6
   S + Dethiobiotin → 2 H+ + BIOT  (cytosol)

376. 3',5'-cyclic-nucleotide phosphodiesterase (rxn09559), EC 3.1.4.17
   H2O + 3',5'-Cyclic CMP → CMP  (cytosol)

377. 3',5'-cyclic-nucleotide phosphodiesterase (rxn09560), EC 3.1.4.17
   H2O + 3',5'-Cyclic IMP → IMP  (cytosol)

378. ATP adenylyltransferase (rxn09564), EC 2.7.7.53
   GDP + GTP ⇌ Phosphate + H+ + GppppG  (cytosol)

379. ATP adenylyltransferase (rxn09565), EC 2.7.7.53
   Phosphate + H+ + P1-(5'-adenosyl),P4-(5'-guanosyl) tetraphosphate → ADP + GTP  (cytosol)

380. 4-amino-5-hydroxymethyl-2-methylpyrimidine synthetase (rxn09633)
   AIR → Phosphate + Glycolaldehyde + Toxopyrimidine  (cytosol)

381. cytosine 5-methyltransferase (rxn09888), EC 2.1.1.37
   S-Adenosyl-L-methionine + Cytosine → S-Adenosyl-homocysteine + H+ + 5-Methylcytosine  (cytosol)

382. dihydroxy-acid dehydratase (2,3-dihydroxy-3-methylpentanoate) (rxn09889), EC 4.2.1.9
   2,3-Dihydroxy-3-methylvalerate → H2O + (R)-2-Oxo-3-methylpentanoate  (cytosol)

383. alpha-amylase (rxn09952), EC 3.2.1.1
   Starch ⇌ Dextrin  (cytosol)

384. alpha-N-arabinofuranosidase (rxn09988), EC 3.2.1.55
   2 H2O + Arabinan ⇌ 3 L-Arabinose  (cytosol)

385. 3-phytase (rxn09991), EC 3.1.3.8
   H2O + Phytate → Phosphate + H+ + Inositol 1,3,4,5,6-pentakisphosphate  (cytosol)

386. xylan 1,4-beta-xylosidase (rxn09995), EC 3.2.1.37
   H2O + 1,4-beta-D-Xylan ⇌ Xylose  (cytosol)

387. fatty-acid--CoA ligase (Iso-C16:1) (rxn10019), EC 6.2.1.3
   ATP + CoA + Fatty acid (Iso-C16:1) → PPi + AMP + Iso-C16:1 CoA  (cytosol)

388. fatty-acid--CoA ligase (anteiso-C17:1) (rxn10020), EC 6.2.1.3
   ATP + CoA + Fatty acid (Anteiso-C17:1) → PPi + AMP + Anteiso-C17:1 CoA  (cytosol)

389. fatty-acid--CoA ligase (Iso-C17:1) (rxn10021), EC 6.2.1.3
   ATP + CoA + Fatty acid (Iso-C17:1) → PPi + AMP + Iso-C17:1 CoA  (cytosol)

390. dCMP deaminase (CMP) (rxn10054), EC 3.5.4.12
   H2O + CMP + H+ → NH3 + UMP  (cytosol)

391. NAD kinase (GTP) (rxn10056), EC 2.7.1.23
   NAD + GTP → NADP + GDP  (cytosol)

392. NAD kinase (dGTP) (rxn10058), EC 2.7.1.23
   NAD + dGTP → NADP + dGDP  (cytosol)

393. NAD kinase (dTTP) (rxn10060), EC 2.7.1.23
   NAD + TTP → NADP + dTDP  (cytosol)

394. cob(I)alamin adenosyltransferase (rxn10091), EC 2.5.1.17
   H2O + ATP + Cbl ⇌ Phosphate + PPi + Calomide  (cytosol)

395. Phosphatidylglycerol phosphate phosphatase (Ecoli) (rxn10107), EC 3.1.3.27
   H2O + Phosphatidylglycerophosphate → Phosphate + H+ + Phospatidylglycerol (Ecoli)  (cytosol)

396. CDP-glycerol:poly(glycerophosphate) glycerophosphotransferase (rxn10192), EC 2.7.8.12
   45 CDPglycerol + N-Acetyl-beta-D-mannosaminyl-1,4-N-acetyl-D- glucosaminyldiphosphoundecaprenol → 45 CMP + Prenol-45n teichoic acid  (cytosol)

397. Poly(glycerol-phosphate) alpha-glucosyltransferase (rxn10193), EC 2.4.1.52
   45 UDP-glucose + Prenol-45n teichoic acid → 45 UDP + Prenol-45n teichoic acid-glucose substituted  (cytosol)

398. isoheptadecanoyl-phosphatidylserine decarboxylase (rxn10232), EC 4.1.1.65
   CO2 + Diisoheptadecanoylphosphatidylethanolamine → 2 H+ + Diisoheptadecanoylphosphatidylserine  (cytosol)

399. anteisoheptadecanoyl-phosphatidylserine decarboxylase (rxn10233), EC 4.1.1.65
   CO2 + Dianteisoheptadecanoylphosphatidylethanolamine → 2 H+ + Dianteisoheptadecanoylphosphatidylserine  (cytosol)

400. isotetradecanoyl-phosphatidylserine decarboxylase (rxn10234), EC 4.1.1.65
   CO2 + Diisotetradecanoylphosphatidylethanolamine → 2 H+ + Diisotetradecanoylphosphatidylserine  (cytosol)

401. isopentadecanoyl-phosphatidylserine decarboxylase (rxn10235), EC 4.1.1.65
   CO2 + Diisopentadecanoylphosphatidylethanolamine → 2 H+ + Diisopentadecanoylphosphatidylserine  (cytosol)

402. anteisopentadecanoyl-phosphatidylserine decarboxylase (rxn10236), EC 4.1.1.65
   CO2 + Dianteisopentadecanoylphosphatidylethanolamine → 2 H+ + Dianteisopentadecanoylphosphatidylserine  (cytosol)

403. isohexadecanoyl-phosphatidylserine decarboxylase (rxn10237), EC 4.1.1.65
   CO2 + Diisohexadecanoylphosphatidylethanolamine → 2 H+ + Diisohexadecanoylphosphatidylserine  (cytosol)

404. isoheptadecanoyl-Diacylglycerol kinase (rxn10253), EC 2.7.1.107
   ATP + 1,2-Diisoheptadecanoyl-sn-glycerol → ADP + 1,2-diisoheptadecanoyl-sn-glycerol 3-phosphate  (cytosol)

405. anteisoheptadecanoyl-Diacylglycerol kinase (rxn10254), EC 2.7.1.107
   ATP + 1,2-Dianteisoheptadecanoyl-sn-glycerol → ADP + 1,2-dianteisoheptadecanoyl-sn-glycerol 3-phosphate  (cytosol)

406. isotetradecanoyl-Diacylglycerol kinase (rxn10255), EC 2.7.1.107
   ATP + 1,2-Diisotetradecanoyl-sn-glycerol → ADP + 1,2-diisotetradecanoyl-sn-glycerol 3-phosphate  (cytosol)

407. isopentadecanoyl-Diacylglycerol kinase (rxn10256), EC 2.7.1.107
   ATP + 1,2-Diisopentadecanoyl-sn-glycerol → ADP + 1,2-diisopentadecanoyl-sn-glycerol 3-phosphate  (cytosol)

408. anteisopentadecanoyl-Diacylglycerol kinase (rxn10257), EC 2.7.1.107
   ATP + 1,2-Dianteisopentadecanoyl-sn-glycerol → ADP + 1,2-dianteisopentadecanoyl-sn-glycerol 3-phosphate  (cytosol)

409. isohexadecanoyl-Diacylglycerol kinase (rxn10258), EC 2.7.1.107
   ATP + 1,2-Diisohexadecanoyl-sn-glycerol → ADP + 1,2-diisohexadecanoyl-sn-glycerol 3-phosphate  (cytosol)

410. palmitoyl-lipoteichoic acid synthesis (n=24), linked, unsubstituted (rxn10289), EC 2.7.8.12
   24 CDPglycerol + Diglucosyl-1,2 dipalmitoylglycerol → 24 CMP + Palmitoyllipoteichoic acid (n=24), linked, unsubstituted  (cytosol)

411. palmitoyl-lipoteichoic acid synthesis (n=24), linked, glucose substituted (rxn10298), EC 2.4.1.52
   24 UDP-glucose + Palmitoyllipoteichoic acid (n=24), linked, unsubstituted → 24 UDP + Palmitoyllipoteichoic acid (n=24), linked, glucose substituted  (cytosol)

412. myristoyl-lipoteichoic acid synthesis (n=24), linked, unsubstituted (rxn10290), EC 2.7.8.12
   24 CDPglycerol + Diglucosyl-1,2 dimyristoylglycerol → 24 CMP + Myristoyllipoteichoic acid (n=24), linked, unsubstituted  (cytosol)

413. myristoyl-lipoteichoic acid synthesis (n=24), linked, glucose substituted (rxn10299), EC 2.4.1.52
   24 UDP-glucose + Myristoyllipoteichoic acid (n=24), linked, unsubstituted → 24 UDP + Myristoyllipoteichoic acid (n=24), linked, glucose substituted  (cytosol)

414. stearoyl-lipoteichoic acid synthesis (n=24), linked, unsubstituted (rxn10291), EC 2.7.8.12
   24 CDPglycerol + Diglucosyl-1,2 distearoylglycerol → 24 CMP + Stearoyllipoteichoic acid (n=24), linked, unsubstituted  (cytosol)

415. stearoyl-lipoteichoic acid synthesis (n=24), linked, glucose substituted (rxn10300), EC 2.4.1.52
   24 UDP-glucose + Stearoyllipoteichoic acid (n=24), linked, unsubstituted → 24 UDP + Stearoyllipoteichoic acid (n=24), linked, glucose substituted  (cytosol)

416. isoheptadecanoyl-lipoteichoic acid synthesis (n=24), linked, unsubstituted (rxn10292), EC 2.7.8.12
   24 CDPglycerol + Diglucosyl-1,2 diisoheptadecanoylglycerol → 24 CMP + Isoheptadecanoyllipoteichoic acid (n=24), linked, unsubstituted  (cytosol)

417. isoheptadecanoyl-lipoteichoic acid synthesis (n=24), linked, glucose substituted (rxn10301), EC 2.4.1.52
   24 UDP-glucose + Isoheptadecanoyllipoteichoic acid (n=24), linked, unsubstituted → 24 UDP + Isoheptadecanoyllipoteichoic acid (n=24), linked, glucose substituted  (cytosol)

418. anteisoheptadecanoyl-lipoteichoic acid synthesis (n=24), linked, unsubstituted (rxn10293), EC 2.7.8.12
   24 CDPglycerol + Diglucosyl-1,2 dianteisoheptadecanoylglycerol → 24 CMP + Anteisoheptadecanoyllipoteichoic acid (n=24), linked, unsubstituted  (cytosol)

419. anteisoheptadecanoyl-lipoteichoic acid synthesis (n=24), linked, glucose substituted (rxn10302), EC 2.4.1.52
   24 UDP-glucose + Anteisoheptadecanoyllipoteichoic acid (n=24), linked, unsubstituted → 24 UDP + Anteisoheptadecanoyllipoteichoic acid (n=24), linked, glucose substituted  (cytosol)

420. isotetradecanoyl-lipoteichoic acid synthesis (n=24), linked, unsubstituted (rxn10294), EC 2.7.8.12
   24 CDPglycerol + Diglucosyl-1,2 diisotetradecanoylglycerol → 24 CMP + Isotetradecanoyllipoteichoic acid (n=24), linked, unsubstituted  (cytosol)

421. isotetradecanoyl-lipoteichoic acid synthesis (n=24), linked, glucose substituted (rxn10303), EC 2.4.1.52
   24 UDP-glucose + Isotetradecanoyllipoteichoic acid (n=24), linked, unsubstituted → 24 UDP + Isotetradecanoyllipoteichoic acid (n=24), linked, glucose substituted  (cytosol)

422. isopentadecanoyl-lipoteichoic acid synthesis (n=24), linked, unsubstituted (rxn10295), EC 2.7.8.12
   24 CDPglycerol + Diglucosyl-1,2 diisopentadecanoylglycerol → 24 CMP + Isopentadecanoyllipoteichoic acid (n=24), linked, unsubstituted  (cytosol)

423. isopentadecanoyl-lipoteichoic acid synthesis (n=24), linked, glucose substituted (rxn10304), EC 2.4.1.52
   24 UDP-glucose + Isopentadecanoyllipoteichoic acid (n=24), linked, unsubstituted → 24 UDP + Isopentadecanoyllipoteichoic acid (n=24), linked, glucose substituted  (cytosol)

424. anteisopentadecanoyl-lipoteichoic acid synthesis (n=24), linked, unsubstituted (rxn10296), EC 2.7.8.12
   24 CDPglycerol + Diglucosyl-1,2 dianteisopentadecanoylglycerol → 24 CMP + Anteisopentadecanoyllipoteichoic acid (n=24), linked, unsubstituted  (cytosol)

425. anteisopentadecanoyl-lipoteichoic acid synthesis (n=24), linked, glucose substituted (rxn10305), EC 2.4.1.52
   24 UDP-glucose + Anteisopentadecanoyllipoteichoic acid (n=24), linked, unsubstituted → 24 UDP + Anteisopentadecanoyllipoteichoic acid (n=24), linked, glucose substituted  (cytosol)

426. isohexadecanoyl-lipoteichoic acid synthesis (n=24), linked, unsubstituted (rxn10297), EC 2.7.8.12
   24 CDPglycerol + Diglucosyl-1,2 diisohexadecanoylglycerol → 24 CMP + Isohexadecanoyllipoteichoic acid (n=24), linked, unsubstituted  (cytosol)

427. isohexadecanoyl-lipoteichoic acid synthesis (n=24), linked, glucose substituted (rxn10306), EC 2.4.1.52
   24 UDP-glucose + Isohexadecanoyllipoteichoic acid (n=24), linked, unsubstituted → 24 UDP + Isohexadecanoyllipoteichoic acid (n=24), linked, glucose substituted  (cytosol)

428. fatty-acid--CoA ligase (Iso-C14:0) (rxn10404), EC 6.2.1.3
   ATP + CoA + H+ + fa1 → PPi + AMP + Iso-C14:0 CoA  (cytosol)

429. fatty-acid--CoA ligase (anteiso-C15:0) (rxn10405), EC 6.2.1.3
   ATP + CoA + H+ + fa4 → PPi + AMP + Anteiso-C15:0 CoA  (cytosol)

430. fatty-acid--CoA ligase (Iso-C15:0) (rxn10406), EC 6.2.1.3
   ATP + CoA + H+ + fa3 → PPi + AMP + Iso-C15:0 CoA  (cytosol)

431. fatty-acid--CoA ligase (Iso-C16:0) (rxn10407), EC 6.2.1.3
   ATP + CoA + H+ + fa6 → PPi + AMP + Iso-C16:0 CoA  (cytosol)

432. fatty-acid--CoA ligase (anteiso-C17:0) (rxn10408), EC 6.2.1.3
   ATP + CoA + H+ + fa12 → PPi + AMP + Anteiso-C17:0 CoA  (cytosol)

433. fatty-acid--CoA ligase (Iso-C17:0) (rxn10409), EC 6.2.1.3
   ATP + CoA + H+ + fa11 → PPi + AMP + Iso-C17:0 CoA  (cytosol)

434. S-Adenosyl-L-methionine:tRNA (guanine-N1-)-methyltransferase (rxn11548), EC 2.1.1.31
   S-Adenosyl-L-methionine + tRNA guanine → S-Adenosyl-homocysteine + H+ + tRNA containing N1-methylguanine  (cytosol)

435. S-Adenosyl-L-methionine:tRNA (guanine-N7-)-methyltransferase (rxn11550), EC 2.1.1.33
   S-Adenosyl-L-methionine + tRNA guanine → S-Adenosyl-homocysteine + tRNA containing N7-methylguanine  (cytosol)

436. S-Adenosyl-L-methionine:tRNA (guanosine-2'-O-)-methyltransferase (rxn11564), EC 2.1.1.34
   S-Adenosyl-L-methionine + tRNA guanine → S-Adenosyl-homocysteine + H+ + tRNA containing 2'-O-methylguanosine  (cytosol)

437. rxn11599, EC 3.5.2.6
   H2O + Penicillin G → H+ + Benzylpenicilloic acid  (cytosol)

438. 4-(phosphonooxy)threonine:NAD oxidoreductase (rxn11663), EC 1.1.1.262
   NAD + 4-(Phosphonooxy)-threonine ⇌ NADH + CO2 + 3-Amino-2-oxopropyl phosphate  (cytosol)

439. ferrochelatase (rxn12218)
   Fe2+ + Protoporphyrin ⇌ Heme + 2 H+  (cytosol)

440. adenine phosphoribosyltransferase (rxn12778), EC 2.4.2.7
   PPi + AICAR ⇌ PRPP + C04051  (cytosol)

441. 3-Hydroxybutyryl-CoA-hydratase (rxn13420)
   H2O + Crotonyl-CoA ⇌ 3-Hydroxybutyryl-CoA  (cytosol)

442. 3-Hydroxybutyryl-CoA-reductase (rxn13421)
   NAD + 3-Hydroxybutyryl-CoA ⇌ NADH + H+ + Acetoacetyl-CoA  (cytosol)

443. ferredoxin-NADP reductase (rxn13705), EC 1.18.1.2
   NADP + H+ + ferrodoxin (reduced form 4:2) ⇌ NADPH + ferrodoxin (oxidized form 4:2)  (cytosol)

444. NADH dehydrogenase (methylmenaquinone7 & no proton) (rxn13728), EC 1.6.99.3
   NADH + H+ + methylmenaquinone 7 → NAD + methymenaquinol 7  (cytosol)

445. proline oxidase (rxn13741), EC 1.5.1.2
   L-Proline + Ubiquinone-8 → H+ + 1-Pyrroline-5-carboxylate + Ubiquinol-8  (cytosol)

446. Spermidine dehydrogenase (rxn13906)
   4-Aminobutanal + 1,3-Propanediamine + FADH2 → H2O + FAD + Spermidine  (cytosol)

447. Peptidoglycan subunit synthesis (rxn13936)
   2 Undecaprenyl-diphospho-N-acetylmuramoyl--N-acetylglucosamine-L-ala-D-glu-meso-2-6-diaminopimeloyl-D-ala-D-ala → 2 H+ + 2 Bactoprenyl diphosphate + two linked disacharide pentapeptide murein units (uncrosslinked, middle of chain)  (cytosol)

448. ATP:N-acetyl-D-hexosamine 1-phosphotransferase (rxn14093), EC 2.7.1.162
   ATP + N-Acetyl-D-hexosamine ⇌ ADP + N-Acetyl-alpha-D-hexosamine 1-phosphate  (cytosol)

449. [enzyme]-S-sulfanylcysteine:tRNA-uridine sulfurtransferase(ATP-hydrolysing) (rxn14132), EC 2.8.1.4
   ATP + tRNA uridine + C15812 ⇌ PPi + AMP + C15811 + tRNA containing s2U  (cytosol)

450. N-acyl-L-homoserine-lactone lactonohydrolase (rxn14399), EC 3.1.1.81
   H2O + N-Acyl-L-homoserine lactone ⇌ N-Acyl-L-homoserine  (cytosol)

451. Hydrogen selenide:NADP+ oxidoreductase (rxn02570), EC 1.8.1.2
   4 NADPH + 2 H+ + Selenite → 3 H2O + 4 NADP + Selenide  (cytosol)

452. AMP,sulfite:(acceptor) oxidoreductase (rxn03371), EC 1.8.99.2
   AMP + Cytochrome c3+ + Selenite → 2 H+ + Cytochrome c2+ + Adenylylselenate  (cytosol)

453. AMP,sulfite:(acceptor) oxidoreductase (rxn13994), EC 1.8.99.2
   2 Cytochrome c2+ + Adenylylselenate → AMP + 2 Cytochrome c3+ + Selenite  (cytosol)

454. Hydrogen selenide:NADP+ oxidoreductase (rxn06418), EC 1.8.1.2
   3 NADP + 9 H+ + Selenite → 3 H2O + 3 NADPH + Selenide  (cytosol)

455. ATP:[protein]-L-tyrosine O-phosphotransferase (receptor-type) (rxn06181), EC 2.7.10.1, 2.7.10.2, 2.7.12.1, 2.7.12.2
   ATP + Protein tyrosine → ADP + Protein tyrosine phosphate  (cytosol)

456. Protein-tyrosine-phosphate phosphohydrolase (rxn06182), EC 3.1.3.48
   H2O + Protein tyrosine phosphate → Phosphate + H+ + Protein tyrosine  (cytosol)